GMP biosynthesis in Chryseobacterium rhizoplanae

Class: Purine metabolism. Proteins placed by automatic annotation (unreviewed entries).

Sub-pathway: GMP from XMP (L-Gln route)
Step 1 of 1: GMP synthase (glutamine-hydrolyzing) (EC 6.3.5.2). Genes: guaA (SAMN06265171_101159, A0A521AIC4)
  XMP + L-glutamine + ATP + H2O = GMP + L-glutamate + AMP + diphosphate + 2 H(+) [RHEA:11680]
